# Protein homeostasis > proteolysis > serine-type peptidase activities > S8-class protease (subtilisin) families > protease (SBT3)

Organism: Oryza sativa ssp. indica
Source: MapMan bin assignment (PLAZA 5.0)

Genes assigned to this bin (1):
- OsR498G0917844300.01

Identifier: 19.4.2.1.3
Parent bin: Protein homeostasis > proteolysis > serine-type peptidase activities > S8-class protease (subtilisin) families
